MapMan bin: Protein homeostasis > ubiquitin-proteasome system > ubiquitin-fold protein conjugation > ubiquitin conjugation (ubiquitylation) > ubiquitin-ligase E3 activities > RING-domain E3 ligase activities > E3 ubiquitin ligase (LOG2/LUL)
Species: Asparagus officinalis
Database: MapMan bin assignment (PLAZA 5.0)
Identifier: 19.2.2.1.4.3.10
Parent bin: Protein homeostasis > ubiquitin-proteasome system > ubiquitin-fold protein conjugation > ubiquitin conjugation (ubiquitylation) > ubiquitin-ligase E3 activities > RING-domain E3 ligase activities

Genes assigned to this bin (3):
- evm.TU.AsparagusV1_07.1824.V1.1
- evm.TU.AsparagusV1_07.2062.V1.1
- evm.TU.AsparagusV1_01.837.V1.1
